7,8-dihydroneopterin triphosphate biosynthesis in Sporomusa malonica

Class: Cofactor biosynthesis. Proteins placed by automatic annotation (unreviewed entries).

Sub-pathway: 7,8-dihydroneopterin triphosphate from GTP
Step 1 of 1: GTP cyclohydrolase I (EC 3.5.4.16). Genes: folE2 (SAMN04488500_12261, A0A1W2E981)
  GTP + H2O = 7,8-dihydroneopterin 3'-triphosphate + formate + H(+) [RHEA:17473]
